# Fatty acid degradation - Streptomyces profundus
KEGG pathway sprf00071
Organism: Streptomyces profundus (Prokaryotes > Bacteria > Actinomycetota > Streptomyces)
Derived from the reference map by orthology, which does not show that the pathway is active here.
Class: Metabolism > Lipid metabolism

beta-Oxidation (module M00087, complete in this genome):
Step 1: Palmitoyl-CoA => trans-Hexadec-2-enoyl-CoA. Palmitoyl-CoA + FAD <=> trans-Hexadec-2-enoyl-CoA + FADH2 (R01279, EC 1.3.3.6, 1.3.8.8). Catalysed by acyl-CoA oxidase: K4G22_20275; long-chain-acyl-CoA dehydrogenase: K4G22_06830.
Step 2: trans-Hexadec-2-enoyl-CoA <=> (S)-3-Hydroxyhexadecanoyl-CoA. (S)-3-Hydroxyhexadecanoyl-CoA <=> trans-Hexadec-2-enoyl-CoA + H2O (R04738, EC 4.2.1.17). Catalysed by enoyl-CoA hydratase: K4G22_06855, K4G22_30200; 3-hydroxyacyl-CoA dehydrogenase / enoyl-CoA hydratase / 3-hydroxybutyryl-CoA epimerase: K4G22_06840.
Step 3: (S)-3-Hydroxyhexadecanoyl-CoA <=> 3-Oxopalmitoyl-CoA. (S)-3-Hydroxyhexadecanoyl-CoA + NAD+ <=> 3-Oxopalmitoyl-CoA + NADH + H+ (R04737, EC 1.1.1.35). Catalysed by 3-hydroxyacyl-CoA dehydrogenase / enoyl-CoA hydratase / 3-hydroxybutyryl-CoA epimerase: K4G22_06840.
Step 4: 3-Oxopalmitoyl-CoA <=> Tetradecanoyl-CoA + Acetyl-CoA. Tetradecanoyl-CoA + Acetyl-CoA <=> CoA + 3-Oxopalmitoyl-CoA (R03991, EC 2.3.1.16). Catalysed by acetyl-CoA acyltransferase: K4G22_25055.
Step 5: Tetradecanoyl-CoA => trans-Tetradec-2-enoyl-CoA. Tetradecanoyl-CoA + FAD <=> trans-Tetradec-2-enoyl-CoA + FADH2 (R03990, EC 1.3.3.6, 1.3.8.8). Catalysed by acyl-CoA oxidase: K4G22_20275; long-chain-acyl-CoA dehydrogenase: K4G22_06830.
Step 6: trans-Tetradec-2-enoyl-CoA <=> (S)-3-Hydroxytetradecanoyl-CoA. (S)-3-Hydroxytetradecanoyl-CoA <=> trans-Tetradec-2-enoyl-CoA + H2O (R04740, EC 4.2.1.17). Catalysed by enoyl-CoA hydratase: K4G22_06855, K4G22_30200; 3-hydroxyacyl-CoA dehydrogenase / enoyl-CoA hydratase / 3-hydroxybutyryl-CoA epimerase: K4G22_06840.
Step 7: (S)-3-Hydroxytetradecanoyl-CoA <=> 3-Oxotetradecanoyl-CoA. (S)-3-Hydroxytetradecanoyl-CoA + NAD+ <=> 3-Oxotetradecanoyl-CoA + NADH (R04739, EC 1.1.1.35). Catalysed by 3-hydroxyacyl-CoA dehydrogenase / enoyl-CoA hydratase / 3-hydroxybutyryl-CoA epimerase: K4G22_06840.
Step 8: 3-Oxotetradecanoyl-CoA <=> Lauroyl-CoA + Acetyl-CoA. Lauroyl-CoA + Acetyl-CoA <=> CoA + 3-Oxotetradecanoyl-CoA (R03858, EC 2.3.1.16). Catalysed by acetyl-CoA acyltransferase: K4G22_25055.
Step 9: Lauroyl-CoA => 2-trans-Dodecenoyl-CoA. Lauroyl-CoA + FAD <=> 2-trans-Dodecenoyl-CoA + FADH2 (R03857, EC 1.3.3.6, 1.3.8.8). Catalysed by acyl-CoA oxidase: K4G22_20275; long-chain-acyl-CoA dehydrogenase: K4G22_06830.
Step 10: 2-trans-Dodecenoyl-CoA <=> (S)-3-Hydroxydodecanoyl-CoA. (S)-3-Hydroxydodecanoyl-CoA <=> 2-trans-Dodecenoyl-CoA + H2O (R04170, EC 4.2.1.17). Catalysed by enoyl-CoA hydratase: K4G22_06855, K4G22_30200; 3-hydroxyacyl-CoA dehydrogenase / enoyl-CoA hydratase / 3-hydroxybutyryl-CoA epimerase: K4G22_06840.
Step 11: (S)-3-Hydroxydodecanoyl-CoA <=> 3-Oxododecanoyl-CoA. (S)-3-Hydroxydodecanoyl-CoA + NAD+ <=> 3-Oxododecanoyl-CoA + NADH + H+ (R04741, EC 1.1.1.35). Catalysed by 3-hydroxyacyl-CoA dehydrogenase / enoyl-CoA hydratase / 3-hydroxybutyryl-CoA epimerase: K4G22_06840.
Step 12: 3-Oxododecanoyl-CoA <=> Decanoyl-CoA + Acetyl-CoA. Decanoyl-CoA + Acetyl-CoA <=> CoA + 3-Oxododecanoyl-CoA (R04742, EC 2.3.1.16). Catalysed by acetyl-CoA acyltransferase: K4G22_25055.
Step 13: Decanoyl-CoA => trans-Dec-2-enoyl-CoA. Decanoyl-CoA + FAD <=> trans-Dec-2-enoyl-CoA + FADH2 (R04754, EC 1.3.3.6, 1.3.8.8). Catalysed by acyl-CoA oxidase: K4G22_20275; long-chain-acyl-CoA dehydrogenase: K4G22_06830.
Step 14: trans-Dec-2-enoyl-CoA <=> (S)-Hydroxydecanoyl-CoA. (S)-Hydroxydecanoyl-CoA <=> trans-Dec-2-enoyl-CoA + H2O (R04744, EC 4.2.1.17). Catalysed by enoyl-CoA hydratase: K4G22_06855, K4G22_30200; 3-hydroxyacyl-CoA dehydrogenase / enoyl-CoA hydratase / 3-hydroxybutyryl-CoA epimerase: K4G22_06840.
Step 15: (S)-Hydroxydecanoyl-CoA <=> 3-Oxodecanoyl-CoA. Reaction R04743. No gene is listed for this step.
Step 16: 3-Oxodecanoyl-CoA <=> Octanoyl-CoA + Acetyl-CoA. Octanoyl-CoA + Acetyl-CoA <=> CoA + 3-Oxodecanoyl-CoA (R03778, EC 2.3.1.16). Catalysed by acetyl-CoA acyltransferase: K4G22_25055.
Step 17: Octanoyl-CoA => trans-Oct-2-enoyl-CoA. Octanoyl-CoA + FAD <=> trans-Oct-2-enoyl-CoA + FADH2 (R03777, EC 1.3.3.6, 1.3.8.8). Catalysed by acyl-CoA oxidase: K4G22_20275; long-chain-acyl-CoA dehydrogenase: K4G22_06830.
Step 18: trans-Oct-2-enoyl-CoA <=> (S)-3-Hydroxyoctanoyl-CoA. (S)-3-Hydroxyoctanoyl-CoA <=> trans-Oct-2-enoyl-CoA + H2O (R04746, EC 4.2.1.17). Catalysed by enoyl-CoA hydratase: K4G22_06855, K4G22_30200; 3-hydroxyacyl-CoA dehydrogenase / enoyl-CoA hydratase / 3-hydroxybutyryl-CoA epimerase: K4G22_06840.
Step 19: (S)-3-Hydroxyoctanoyl-CoA <=> 3-Oxooctanoyl-CoA. (S)-3-Hydroxyoctanoyl-CoA + NAD+ <=> 3-Oxooctanoyl-CoA + NADH + H+ (R04745, EC 1.1.1.35). Catalysed by 3-hydroxyacyl-CoA dehydrogenase / enoyl-CoA hydratase / 3-hydroxybutyryl-CoA epimerase: K4G22_06840.
Step 20: 3-Oxooctanoyl-CoA <=> Hexanoyl-CoA + Acetyl-CoA. Hexanoyl-CoA + Acetyl-CoA <=> CoA + 3-Oxooctanoyl-CoA (R04747, EC 2.3.1.16). Catalysed by acetyl-CoA acyltransferase: K4G22_25055.
Step 21: Hexanoyl-CoA => trans-Hex-2-enoyl-CoA. Hexanoyl-CoA + FAD <=> trans-Hex-2-enoyl-CoA + FADH2 (R04751, EC 1.3.3.6, 1.3.8.8). Catalysed by acyl-CoA oxidase: K4G22_20275; long-chain-acyl-CoA dehydrogenase: K4G22_06830.
Step 22: trans-Hex-2-enoyl-CoA <=> (S)-Hydroxyhexanoyl-CoA. (S)-Hydroxyhexanoyl-CoA <=> trans-Hex-2-enoyl-CoA + H2O (R04749, EC 4.2.1.17). Catalysed by enoyl-CoA hydratase: K4G22_06855, K4G22_30200; 3-hydroxyacyl-CoA dehydrogenase / enoyl-CoA hydratase / 3-hydroxybutyryl-CoA epimerase: K4G22_06840.
Step 23: (S)-Hydroxyhexanoyl-CoA <=> 3-Oxohexanoyl-CoA. (S)-Hydroxyhexanoyl-CoA + NAD+ <=> 3-Oxohexanoyl-CoA + NADH + H+ (R04748, EC 1.1.1.35). Catalysed by 3-hydroxyacyl-CoA dehydrogenase / enoyl-CoA hydratase / 3-hydroxybutyryl-CoA epimerase: K4G22_06840.
Step 24: 3-Oxohexanoyl-CoA <=> Butanoyl-CoA + Acetyl-CoA. Acetyl-CoA + Butanoyl-CoA <=> CoA + 3-Oxohexanoyl-CoA (R01177, EC 2.3.1.16, 2.3.1.9). Catalysed by acetyl-CoA C-acetyltransferase: K4G22_06835, K4G22_07060, K4G22_18660, K4G22_26075; acetyl-CoA acyltransferase: K4G22_25055.
Step 25: Butanoyl-CoA => Crotonoyl-CoA. Butanoyl-CoA + FAD <=> FADH2 + Crotonoyl-CoA (R01175, EC 1.3.3.6). Catalysed by acyl-CoA oxidase: K4G22_20275.
Step 26: Crotonoyl-CoA <=> (S)-3-Hydroxybutanoyl-CoA. (S)-3-Hydroxybutanoyl-CoA <=> Crotonoyl-CoA + H2O (R03026, EC 4.2.1.17). Catalysed by enoyl-CoA hydratase: K4G22_06855, K4G22_30200; 3-hydroxyacyl-CoA dehydrogenase / enoyl-CoA hydratase / 3-hydroxybutyryl-CoA epimerase: K4G22_06840.
Step 27: (S)-3-Hydroxybutanoyl-CoA <=> Acetoacetyl-CoA. (S)-3-Hydroxybutanoyl-CoA + NAD+ <=> Acetoacetyl-CoA + NADH + H+ (R01975, EC 1.1.1.35). Catalysed by 3-hydroxyacyl-CoA dehydrogenase / enoyl-CoA hydratase / 3-hydroxybutyryl-CoA epimerase: K4G22_06840.
Step 28: Acetoacetyl-CoA <=> Acetyl-CoA. 2 Acetyl-CoA <=> CoA + Acetoacetyl-CoA (R00238, EC 2.3.1.16, 2.3.1.9). Catalysed by acetyl-CoA C-acetyltransferase: K4G22_06835, K4G22_07060, K4G22_18660, K4G22_26075; acetyl-CoA acyltransferase: K4G22_25055.

Further reactions:
Hexadecanoic acid <=> Palmitoyl-CoA. ATP + Hexadecanoic acid + CoA <=> AMP + Palmitoyl-CoA + Diphosphate (R01280, EC 6.2.1.3). Catalysed by long-chain-fatty-acid---CoA ligase: K4G22_02475, K4G22_05425, K4G22_20320, K4G22_20440, K4G22_21895, K4G22_26080.
(S)-3-Hydroxybutanoyl-CoA <=> (R)-3-Hydroxybutanoyl-CoA (R03276, EC 5.1.2.3). Catalysed by 3-hydroxyacyl-CoA dehydrogenase / enoyl-CoA hydratase / 3-hydroxybutyryl-CoA epimerase: K4G22_06840.
Glutaryl-CoA => Crotonoyl-CoA. Glutaryl-CoA + FAD <=> FADH2 + Crotonoyl-CoA + CO2 (R02487, EC 1.3.8.6). Catalysed by glutaryl-CoA dehydrogenase: K4G22_03740.
Primary alcohol <=> Aldehyde. Primary alcohol + NAD+ <=> Aldehyde + NADH + H+ (R00623, EC 1.1.1.1). Catalysed by alcohol dehydrogenase, propanol-preferring: K4G22_00075, K4G22_23635.
Aldehyde <=> Fatty acid. Aldehyde + NAD+ + H2O <=> Fatty acid + NADH + H+ (R00631, EC 1.2.1.3). Catalysed by aldehyde dehydrogenase (NAD+): K4G22_09990.
Oxidized rubredoxin => Reduced rubredoxin. 2 Reduced rubredoxin + NAD+ + H+ <=> 2 Oxidized rubredoxin + NADH (R02000, EC 1.18.1.3). Catalysed by 3-phenylpropionate/trans-cinnamate dioxygenase ferredoxin reductase component: K4G22_05300, K4G22_07850.

Modules complete in this genome:
beta-Oxidation, acyl-CoA synthesis (M00086)
beta-Oxidation (M00087)
